A KEGG organism pathway
Organism: Thiothrix litoralis (Prokaryotes > Bacteria > other Gammaproteobacteria > Thiothrix)
Genes are placed on KEGG's reference pathway by orthology. The organism may not use every step.

## Reaction sequence 1
1. Acetyl-CoA <=> Acetyl phosphate. Acetyl-CoA + Orthophosphate <=> CoA + Acetyl phosphate (R00230, EC 2.3.1.8). Catalysed by phosphate acetyltransferase: pta (J9253_08115).
2. Acetyl phosphate <=> Acetate. ATP + Acetate <=> ADP + Acetyl phosphate (R00315, EC 2.7.2.1). Catalysed by acetate kinase: J9253_08110.

## Reaction sequence 2 (genes listed for only part of it)
1. Acetyl-CoA => Pyruvate. 2 Reduced ferredoxin + Acetyl-CoA + CO2 + 2 H+ <=> 2 Oxidized ferredoxin + Pyruvate + CoA (R01196, EC 1.2.7.1). Catalysed by pyruvate ferredoxin oxidoreductase alpha subunit: porA (J9253_04670); pyruvate ferredoxin oxidoreductase beta subunit: J9253_04665; pyruvate ferredoxin oxidoreductase gamma subunit: J9253_04675.
2. Pyruvate => Phosphoenolpyruvate. ATP + Pyruvate + H2O <=> AMP + Phosphoenolpyruvate + Orthophosphate (R00199, EC 2.7.9.2). Catalysed by pyruvate, water dikinase: ppsA (J9253_08770). Alternatively: ATP + Pyruvate + Orthophosphate <=> AMP + Phosphoenolpyruvate + Diphosphate (R00206, EC 2.7.9.1). Catalysed by pyruvate, orthophosphate dikinase: J9253_08095.
3. Phosphoenolpyruvate => Oxaloacetate. Orthophosphate + Oxaloacetate <=> H2O + Phosphoenolpyruvate + CO2 (R00345, EC 4.1.1.31). Catalysed by phosphoenolpyruvate carboxylase: ppc (J9253_12580).
Alternative to steps 2-3: Pyruvate => Oxaloacetate. ATP + Pyruvate + HCO3- <=> ADP + Orthophosphate + Oxaloacetate (R00344, EC 6.4.1.1). Catalysed by pyruvate carboxylase: J9253_06320.
4. Oxaloacetate => (S)-Malate. Reaction R00342. No gene is listed for this step.
5. (S)-Malate <=> Fumarate. (S)-Malate <=> Fumarate + H2O (R01082, EC 4.2.1.2). Catalysed by fumarate hydratase, class I: J9253_07845.
6. Fumarate <=> Succinate. Quinone + Succinate <=> Hydroquinone + Fumarate (R02164, EC 1.3.5.1). Catalysed by succinate dehydrogenase flavoprotein subunit: J9253_08025; succinate dehydrogenase iron-sulfur subunit: J9253_08030; succinate dehydrogenase cytochrome b subunit: sdhC (J9253_08015); succinate dehydrogenase membrane anchor subunit: sdhD (J9253_08020).
7. Succinate => Succinyl-CoA. ATP + Succinate + CoA <=> ADP + Orthophosphate + Succinyl-CoA (R00405, EC 6.2.1.5). Catalysed by succinyl-CoA synthetase alpha subunit: sucD (J9253_03585); succinyl-CoA synthetase beta subunit: sucC (J9253_03580).
8. Succinyl-CoA => 2-Oxoglutarate. Reaction R01197. No gene is listed for this step.
9. 2-Oxoglutarate => Isocitrate. Isocitrate + NADP+ <=> 2-Oxoglutarate + CO2 + NADPH + H+ (R00267, EC 1.1.1.42). Catalysed by isocitrate dehydrogenase: J9253_02670, icd (J9253_05420), J9253_13275.
10. Isocitrate => cis-Aconitate. Isocitrate <=> cis-Aconitate + H2O (R01900, EC 4.2.1.3). Catalysed by aconitate hydratase 2 / 2-methylisocitrate dehydratase: acnB (J9253_03595).
11. cis-Aconitate => Citrate. Citrate <=> cis-Aconitate + H2O (R01325, EC 4.2.1.3). Catalysed by aconitate hydratase 2 / 2-methylisocitrate dehydratase: acnB.
12. Citrate => (3S)-Citryl-CoA. Reaction R01322. No gene is listed for this step.
13. (3S)-Citryl-CoA => Oxaloacetate + Acetyl-CoA. Reaction R00354. No gene is listed for this step.

## Further reactions
Acetyl-CoA => Malonyl-CoA. ATP + Acetyl-CoA + HCO3- <=> ADP + Orthophosphate + Malonyl-CoA (R00742, EC 6.4.1.2). Catalysed by acetyl-CoA carboxylase, biotin carboxylase subunit: accC (J9253_09810); acetyl-CoA carboxylase carboxyl transferase subunit alpha: J9253_03840; acetyl-CoA carboxylase carboxyl transferase subunit beta: J9253_11530; acetyl-CoA carboxylase biotin carboxyl carrier protein: J9253_09805.
Acetoacetyl-CoA => Acetyl-CoA. 2 Acetyl-CoA <=> CoA + Acetoacetyl-CoA (R00238, EC 2.3.1.9). Catalysed by acetyl-CoA C-acetyltransferase: J9253_12445.
10-Formyltetrahydrofolate => 5,10-Methenyltetrahydrofolate. 5,10-Methenyltetrahydrofolate + H2O <=> 10-Formyltetrahydrofolate + H+ (R01655, EC 3.5.4.9). Catalysed by methylenetetrahydrofolate dehydrogenase (NADP+) / methenyltetrahydrofolate cyclohydrolase: folD (J9253_08780).
5,10-Methenyltetrahydrofolate => 5,10-Methylenetetrahydrofolate. 5,10-Methylenetetrahydrofolate + NADP+ <=> 5,10-Methenyltetrahydrofolate + NADPH (R01220, EC 1.5.1.5). Catalysed by methylenetetrahydrofolate dehydrogenase (NADP+) / methenyltetrahydrofolate cyclohydrolase: folD.
5,10-Methylenetetrahydrofolate => 5-Methyltetrahydrofolate. 5-Methyltetrahydrofolate + NAD+ <=> 5,10-Methylenetetrahydrofolate + NADH + H+ (R07168, EC 1.5.1.54). Catalysed by methylenetetrahydrofolate reductase (NADH): metF (J9253_18235).
Acetate => Acetyl-CoA. ATP + Acetate + CoA <=> AMP + Diphosphate + Acetyl-CoA (R00235, EC 6.2.1.1). Catalysed by acetyl-CoA synthetase: acs (J9253_13415).

## Compounds on the reference map, across all species
CO2; Pyruvate; Acetyl-CoA; 2-Oxoglutarate; Acetate; Oxaloacetate; Succinate; Glyoxylate; Formate; Phosphoenolpyruvate; Malonyl-CoA; Succinyl-CoA; Propanoyl-CoA; Tetrahydrofolate; Fumarate; 5,10-Methylenetetrahydrofolate; (S)-Malate; Citrate; 3-Oxopropanoate; Acetyl phosphate; Succinate semialdehyde; 10-Formyltetrahydrofolate; CO; HCO3-; Isocitrate; Acetoacetyl-CoA; cis-Aconitate; 5-Methyltetrahydrofolate; 5,10-Methenyltetrahydrofolate; (3S)-Citryl-CoA; (S)-Methylmalonyl-CoA; Crotonoyl-CoA; Propenoyl-CoA; 4-Hydroxybutanoic acid; (3S)-Citramalyl-CoA; 3-Hydroxypropanoate; (S)-3-Hydroxybutanoyl-CoA; (R)-Methylmalonyl-CoA; L-Malyl-CoA; 3-Hydroxypropionyl-CoA; L-erythro-3-Methylmalyl-CoA; 2-Methylfumaryl-CoA; 4-Hydroxybutyryl-CoA; 3-Methylfumaryl-CoA

Name of this pathway: Carbon fixation pathways in prokaryotes - Thiothrix litoralis
KEGG pathway tlo00720
Class: Metabolism > Energy metabolism

Carbon fixation is an important pathway for autotrophs living in various environments. Plants and cyanobacteria fix CO2 as organic compounds using solar energy mainly by the reductive pentose phosphate cycle (also called Calvin cycle, Calvin-Benson cycle, or Calvin-Benson-Bassham cycle). There are, at least, five additional carbon fixation pathways known to exist in autotrophic bacteria and archaea, which differ in reducing compounds, energy source, and oxygen sensitivity of enzymes. (i) The reductive citric acid cycle (Arnon-Buchanan cycle) is found in microaerophiles and anaerobes, such as green sulfur bacteria. In one complete turn of this cycle, four molecules of CO2 are fixed by the enzymes that are sensitive to oxygen, resulting in the production of one molecule of oxaloacetate, which is itself an intermediate of the cycle. (ii) The reductive acetyl-CoA pathway (Wood-Ljungdahl pathway) is found in strictly anaerobic bacteria and archaea (Proteobacteria, Planctomycetes, Spirochaetes, and Euryarchaeota), some of which are methane-forming. A bifunctional enzyme, carbon monoxide dehydrogenase/acetyl-CoA synthase, catalyzes the reactions from CO2 to CO and from CO2 to a methyl group, and then to generate acetyl-CoA. (iii) The 3-hydroxypropionate bicycle is found in some green non-sulphur bacteria of the family Chloroflexaceae. In one complete turn of this bicycle, three molecules of bicarbonate are converted into one molecule of pyruvate. In addition, this bicycle provides the secondary benefit of useful intermediates for biosynthesis: acetyl-CoA, glyoxylate, and succinyl-CoA. (iv) The hydroxypropionate-hydroxybutyrate cycle is found in aerobic Crenarchaeota, Acidianus, Metallosphaera, and Sulfolobales. Some of the intermediates and the carboxylation reactions are the same as in the 3-hydroxypropionate bicycle. One complete turn of this cycle generates two molecules of acetyl-CoA, one of which is reutilized in the the cycle and the other is removed for cell material biosynthesis. (v) The dicarboxylate-hydroxybutyrate cycle was named after its intermediates: succinate (a kind of dicarboxylate) and hydroxybutyrate. This cycle has been found only in Ignicoccus hospitals, a strictly anaerobic hyperthermophilic archaea. Recent genome study suggests that this cycle may exist in Desulfurococcales (to which Ignicoccus belongs) and Thermoproteales (a taxon close to the origin of archaea). The first half of the cycle, from acetyl-CoA to succinate-CoA, corresponds to the reductive citric acid cycle and the latter half of the cycle, from succinate-CoA to two molecules of acetyl-CoA, corresponds to the hydroxypropionate-hydroxybutyrate cycle.

## Modules complete in this genome
Phosphate acetyltransferase-acetate kinase pathway, acetyl-CoA => acetate (M00579)

## Related pathways
Carbon fixation by Calvin cycle
